Vitamins and Cofactor Biosynthesis in Alicycliphilus denitrificans K601
Subsystem of EMBL GEMs Alicycliphilus denitrificans K601, a genome-scale metabolic model of Alicycliphilus denitrificans K601. It holds 6 reactions and 4 genes.
The model file names no subsystems; reactions are grouped by the subsystem or pathway that their identifiers have in BiGG, VMH, KEGG or MetaCyc, so a group may be only a fragment of its pathway.

1. Acyl Carrier Protein Synthase (ACPS), EC 3.6.1.-
   CoA + H2O -> 2 H+ + Pantetheine 4'-phosphate + Adenosine 3',5'-bisphosphate  (cytosol)
   Genes: WP_013518087.1

2. Hydroxymethylpyrimidine kinase (CTP) (HMPK2)
   4-Amino-5-hydroxymethyl-2-methylpyrimidine + CTP -> 4-Amino-2-methyl-5-phosphomethylpyrimidine + CDP + H+  (cytosol)
   Genes: WP_013722531.1

3. Hydroxymethylpyrimidine kinase (UTP) (HMPK3)
   4-Amino-5-hydroxymethyl-2-methylpyrimidine + UTP -> 4-Amino-2-methyl-5-phosphomethylpyrimidine + H+ + UDP  (cytosol)
   Genes: WP_013722531.1

4. Hydroxymethylpyrimidine kinase (GTP) (HMPK4)
   4-Amino-5-hydroxymethyl-2-methylpyrimidine + GTP -> 4-Amino-2-methyl-5-phosphomethylpyrimidine + GDP + H+  (cytosol)
   Genes: WP_013722531.1

5. 2C-methyl-D-erythritol 2,4 cyclodiphosphate dehydratase (MECDPDH4)
   2-C-methyl-D-erythritol 2,4-cyclodiphosphate + H+ + Ferredoxin (reduced form 4:2) -> 1-hydroxy-2-methyl-2-(E)-butenyl 4-diphosphate + H2O + Ferredoxin (oxidized form 4:2)  (cytosol)
   Genes: WP_013519846.1

6. Phosphopantothenate-cysteine ligase (PPNCL), EC 6.3.2.5
   D-4'-Phosphopantothenate + CTP + L-Cysteine -> N-((R)-4-Phosphopantothenoyl)-L-cysteine + CDP + H+ + Phosphate  (cytosol)
   Genes: WP_013517980.1